Photosynthesis > photophosphorylation > chlororespiration > NADH dehydrogenase-like (NDH) complex > assembly and maintenance > Cpn60 chaperonin heterodimer > subunit alpha
Eragrostis curvula, MapMan bin assignment (PLAZA 5.0)

Identifier: 1.1.8.1.6.2.1
Parent bin: Photosynthesis > photophosphorylation > chlororespiration > NADH dehydrogenase-like (NDH) complex > assembly and maintenance > Cpn60 chaperonin heterodimer

Genes assigned to this bin (4):
EJB05_03697, EJB05_43995, EJB05_44045, EJB05_47371
